Protein biosynthesis > ribosome biogenesis > large ribosomal subunit (LSU) > LSU processome > pre-60S ribosomal subunit nuclear export > NOC export complexes > component NOC1/SWA2
Arabidopsis thaliana, MapMan bin assignment (PLAZA 5.0)

Identifier: 17.1.2.2.2.1.1
Parent bin: Protein biosynthesis > ribosome biogenesis > large ribosomal subunit (LSU) > LSU processome > pre-60S ribosomal subunit nuclear export > NOC export complexes

Genes assigned to this bin (1):
- EDA25 (CCAAT-binding factor)
